One subsystem of EMBL GEMs Streptomyces yerevanensis NRRL B 16943, a genome-scale metabolic model of Streptomyces yerevanensis NRRL B 16943: 21 reactions and 37 genes.
The model file names no subsystems; reactions are grouped by the subsystem or pathway that their identifiers have in BiGG, VMH, KEGG or MetaCyc, so a group may be only a fragment of its pathway.

1. Formate dehydrogenase (quinone-8: 2 protons), EC 1.2.2.1
   Formate [cytosol] + 3 H+ [cytosol] + Ubiquinone-8 [cytosol] -> CO2 [cytosol] + Ubiquinol-8 [cytosol] + 2 H+ [extracellular space]
   Genes: WP_033320301.1

2. Glycerol-3-phosphate dehydrogenase (ubiquinone-8)
   Glycerol 3-phosphate + Ubiquinone-8 -> Dihydroxyacetone phosphate + Ubiquinol-8  (cytosol)
   Genes: WP_033323335.1

3. Glycerol-3-phosphate dehydrogenase (demethylmenaquinone-8), EC 1.1.99.5
   2-Demethylmenaquinone 8 + Glycerol 3-phosphate -> 2-Demethylmenaquinol 8 + Dihydroxyacetone phosphate  (cytosol)
   Genes: WP_033323335.1

4. Glucose dehydrogenase (ubiquinone-8 as acceptor) (periplasm)
   Ubiquinone-8 [cytosol] + D-Glucose [periplasm] + H2O [periplasm] -> Ubiquinol-8 [cytosol] + D-Gluconate [periplasm] + H+ [periplasm]
   Genes: WP_051745140.1 or WP_078491834.1

5. L-Lactate dehydrogenase (ubiquinone), EC 1.1.2.3
   L-Lactate + Ubiquinone-8 -> Pyruvate + Ubiquinol-8  (cytosol)
   Genes: WP_033321942.1 or WP_033328221.1 or (WP_033319055.1 and WP_033319056.1 and WP_033319173.1)

6. Pyruvate oxidase
   H2O + Pyruvate + Ubiquinone-8 -> Acetate + CO2 + Ubiquinol-8  (cytosol)
   Genes: WP_033320252.1 or WP_033326087.1

7. NADH dehydrogenase (ubiquinone-8 )
   H+ + Nicotinamide adenine dinucleotide - reduced + Ubiquinone-8 -> Nicotinamide adenine dinucleotide + Ubiquinol-8  (cytosol)
   Genes: WP_033324235.1 or WP_033329510.1

8. NADH dehydrogenase (demethylmenaquinone-8 & 0 protons)
   2-Demethylmenaquinone 8 + H+ + Nicotinamide adenine dinucleotide - reduced -> 2-Demethylmenaquinol 8 + Nicotinamide adenine dinucleotide  (cytosol)
   Genes: WP_033324235.1

9. NADPH Quinone Reductase (Ubiquinone-8)
   H+ + Nicotinamide adenine dinucleotide phosphate - reduced + Ubiquinone-8 -> Nicotinamide adenine dinucleotide phosphate + Ubiquinol-8  (cytosol)
   Genes: WP_033317850.1 or WP_033324672.1

10. NAD transhydrogenase, EC 1.6.1.3
   Nicotinamide adenine dinucleotide + Nicotinamide adenine dinucleotide phosphate - reduced -> Nicotinamide adenine dinucleotide - reduced + Nicotinamide adenine dinucleotide phosphate  (cytosol)
   Genes: WP_033319857.1

11. Nitrite Reductase (NADH), EC 1.7.1.4
   5 H+ + 3 Nicotinamide adenine dinucleotide - reduced + Nitrite -> 2 H2O + 3 Nicotinamide adenine dinucleotide + Ammonium  (cytosol)
   Genes: WP_033320889.1 and WP_033320890.1 and WP_033329202.1

12. QRr
   H+ + Nicotinamide adenine dinucleotide phosphate - reduced + Ubiquinone -> Nicotinamide adenine dinucleotide phosphate + Ubiquinol  (cytosol)
   Genes: WP_033320380.1

13. Tetrathionate Dehydrogenase ubiquinone 8  periplasm
   Ubiquinol-8 [cytosol] + Tetrathionate [periplasm] -> Ubiquinone-8 [cytosol] + 2 H+ [periplasm] + 2 Thiosulfate [periplasm]

14. Thioredoxin reductase (NADPH), EC 1.8.1.9
   H+ + Nicotinamide adenine dinucleotide phosphate - reduced + Oxidized thioredoxin -> Nicotinamide adenine dinucleotide phosphate + Reduced thioredoxin  (cytosol)
   Genes: WP_033319071.1 or WP_033319277.1 or WP_033321300.1 or WP_033325967.1 or WP_078492115.1

15. CYO1a
   2 H+ [cytosol] + 2 Ferricytochrome c [cytosol] + Ubiquinol [cytosol] -> 2 H+ [extracellular space] + 2 Ferrocytochrome c C42H53FeN8O6S2 [cytosol] + Ubiquinone [cytosol]
   Genes: WP_033325419.1 and WP_033325421.1 and WP_051744448.1

16. CYO1b
   0.5 O2 + 2 Ferrocytochrome c C42H53FeN8O6S2 -> H2O + 2 Ferricytochrome c  (cytosol)
   Genes: WP_033317914.1 and WP_033325423.1 and WP_033325429.1 and WP_051745112.1

17. Cytochrome oxidase bd (menaquinol-8: 2 protons) (periplasm)
   2 H+ [cytosol] + Menaquinol 8 [cytosol] + 0.5 O2 [cytosol] -> H2O [cytosol] + Menaquinone 8 [cytosol] + 2 H+ [periplasm]
   Genes: WP_033321258.1 and WP_033321259.1 and WP_033321260.1 and WP_051744425.1

18. Glycerol-3-phosphate dehydrogenase (menaquinone-8)
   Glycerol 3-phosphate + Menaquinone 8 -> Dihydroxyacetone phosphate + Menaquinol 8  (cytosol)
   Genes: WP_033323335.1

19. L-Lactate dehydrogenase (menaquinone), EC 1.1.2.3
   L-Lactate + Menaquinone 8 -> Menaquinol 8 + Pyruvate  (cytosol)
   Genes: WP_033321942.1 or WP_033328221.1 or (WP_033319055.1 and WP_033319056.1 and WP_033319173.1)

20. NADH dehydrogenase (menaquinone-8 & 0 protons)
   H+ + Menaquinone 8 + Nicotinamide adenine dinucleotide - reduced -> Menaquinol 8 + Nicotinamide adenine dinucleotide  (cytosol)
   Genes: WP_033318481.1 or WP_033324235.1

21. NADPH Quinone Reductase (Menaquinone-8)
   H+ + Menaquinone 8 + Nicotinamide adenine dinucleotide phosphate - reduced -> Menaquinol 8 + Nicotinamide adenine dinucleotide phosphate  (cytosol)
   Genes: WP_033318481.1

Subsystem: Oxidative Phosphorylation